L-arginine degradation via AST pathway in Salinimonas marina

Class: Amino-acid degradation. Proteins placed by automatic annotation (unreviewed entries).

Sub-pathway: L-glutamate and succinate from L-arginine
Step 4 of 5: succinylglutamate-semialdehyde dehydrogenase (EC 1.2.1.71). Genes: astD (IT774_15270, A0A7S9E0D3)
  N-succinyl-L-glutamate 5-semialdehyde + NAD(+) + H2O = N-succinyl-L-glutamate + NADH + 2 H(+) [RHEA:10812]
Step 5 of 5: succinylglutamate desuccinylase (EC 3.5.1.96). Genes: astE (IT774_10320, A0A7S9HBV7)
  N-succinyl-L-glutamate + H2O = L-glutamate + succinate [RHEA:15169]
